# Novobiocin biosynthesis - Heyndrickxia oleronia
KEGG pathway bou00401
Organism: Heyndrickxia oleronia (Prokaryotes > Bacteria > Bacilli > Heyndrickxia)
Projected from a reference pathway through KEGG orthologs, so not all of it need apply to this organism.
Class: Metabolism > Biosynthesis of other secondary metabolites

Reactions:
* L-Tyrosine <=> 3-(4-Hydroxyphenyl)pyruvate. L-Tyrosine + 2-Oxoglutarate <=> 3-(4-Hydroxyphenyl)pyruvate + L-Glutamate (R00734, EC 2.6.1.1, 2.6.1.9). Catalysed by aspartate aminotransferase: I5818_10525; histidinol-phosphate aminotransferase: I5818_10390, I5818_11805.
* Prephenate => 3-(4-Hydroxyphenyl)pyruvate. Prephenate + NAD+ <=> 3-(4-Hydroxyphenyl)pyruvate + CO2 + NADH + H+ (R01728, EC 1.3.1.12). Catalysed by prephenate dehydrogenase: I5818_10395, I5818_11810.
